adenosine nucleotides degradation II in Saccharina japonica
Subsystem of sjapgem S.japonica carotenoid curated, a genome-scale metabolic model of Saccharina japonica. It holds 5 reactions and 21 genes.

reaction | equation | compartment | EC | gene rule | PMID
AMP-DEPHOSPHORYLATION-RXN: AMP phosphatase | H2O + AMP → adenosine + phosphate | cytosol | - | (SJ15366) or (SJ18402) or (SJ16098) or (SJ09030) or (SJ18895) | -
ADENODEAMIN-RXN: adenosine deaminase | adenosine + H2O + H+ → inosine + ammonium | cytosol | - | (SJ10996) or (SJ17056) or (SJ11072) or (SJ04837) or (SJ12082) or (SJ22508) or (SJ20035) | -
INOPHOSPHOR-RXN: inosine phosphorylase | inosine + phosphate ⇌ hypoxanthine + α-D-ribose-1-phosphate | cytosol | - | SJ03195 | -
RXN-7682: hypoxanthine hydroxylase | hypoxanthine + NAD+ + H2O → xanthine + NADH + H+ | cytosol | - | (SJ13098) or (SJ05674) or (SJ05660) or (SJ05668) or (SJ13100) or (SJ05673) or (SJ13095) or (SJ13101) | -
RXN0-901: xanthine:NAD+ oxidoreductase | H2O + xanthine + NAD+ ⇌ urate + NADH + H+ | cytosol | - | (SJ05660) or (SJ05674) or (SJ05668) or (SJ13098) or (SJ13100) or (SJ05673) or (SJ13095) or (SJ13101) | -